Amino sugar and nucleotide sugar metabolism - Lactococcus cremoris subsp. cremoris KW2
KEGG pathway llw00520
Organism: Lactococcus cremoris subsp. cremoris KW2 (Prokaryotes > Bacteria > Bacilli > Lactococcus)
The steps and any description are KEGG's general ones. This genome's genes are matched to them by orthology.
Class: Metabolism > Glycan biosynthesis and metabolism

## UDP-MurNAc biosynthesis, Fru-6P => UDP-MurNAc (module M00995, complete in this genome)
(1) D-Fructose 6-phosphate => D-Glucosamine 6-phosphate. L-Glutamine + D-Fructose 6-phosphate <=> L-Glutamate + D-Glucosamine 6-phosphate (R00768, EC 2.6.1.16). Catalysed by glutamine---fructose-6-phosphate transaminase (isomerizing): glmS (kw2_1002).
(2) D-Glucosamine 6-phosphate <=> alpha-D-Glucosamine 1-phosphate. alpha-D-Glucosamine 1-phosphate <=> D-Glucosamine 6-phosphate (R02060, EC 5.4.2.10). Catalysed by phosphoglucosamine mutase: glmM (kw2_0430).
(3) alpha-D-Glucosamine 1-phosphate => N-Acetyl-alpha-D-glucosamine 1-phosphate. Acetyl-CoA + alpha-D-Glucosamine 1-phosphate <=> CoA + N-Acetyl-alpha-D-glucosamine 1-phosphate (R05332, EC 2.3.1.157). Catalysed by bifunctional UDP-N-acetylglucosamine pyrophosphorylase / glucosamine-1-phosphate N-acetyltransferase: glmU (kw2_1941).
(4) N-Acetyl-alpha-D-glucosamine 1-phosphate => UDP-N-acetyl-alpha-D-glucosamine. UTP + N-Acetyl-alpha-D-glucosamine 1-phosphate <=> Diphosphate + UDP-N-acetyl-alpha-D-glucosamine (R00416, EC 2.7.7.23). Catalysed by bifunctional UDP-N-acetylglucosamine pyrophosphorylase / glucosamine-1-phosphate N-acetyltransferase: glmU.
(5) UDP-N-acetyl-alpha-D-glucosamine => UDP-N-acetyl-3-(1-carboxyvinyl)-D-glucosamine. Phosphoenolpyruvate + UDP-N-acetyl-alpha-D-glucosamine <=> UDP-N-acetyl-3-(1-carboxyvinyl)-D-glucosamine + Orthophosphate (R00660, EC 2.5.1.7). Catalysed by UDP-N-acetylglucosamine 1-carboxyvinyltransferase: murA1 (kw2_0314), murA2 (kw2_0497).
(6) UDP-N-acetyl-3-(1-carboxyvinyl)-D-glucosamine => UDP-N-acetylmuramate. UDP-N-acetylmuramate + NAD+ <=> UDP-N-acetyl-3-(1-carboxyvinyl)-D-glucosamine + NADH + H+ (R03191, EC 1.3.1.98). Catalysed by UDP-N-acetylmuramate dehydrogenase: murB (kw2_1112). Alternatively: UDP-N-acetylmuramate + NADP+ <=> UDP-N-acetyl-3-(1-carboxyvinyl)-D-glucosamine + NADPH + H+ (R03192, EC 1.3.1.98). Catalysed by UDP-N-acetylmuramate dehydrogenase: murB.

## UDP-Gal biosynthesis, Gal => UDP-Gal (module M00554, complete in this genome)
(1) alpha-D-Galactose => alpha-D-Galactose 1-phosphate. ATP + alpha-D-Galactose <=> ADP + alpha-D-Galactose 1-phosphate (R01092, EC 2.7.1.6). Catalysed by galactokinase: galK (kw2_2038).
(2) alpha-D-Galactose 1-phosphate <=> UDP-alpha-D-galactose. UDP-glucose + alpha-D-Galactose 1-phosphate <=> D-Glucose 1-phosphate + UDP-alpha-D-galactose (R00955, EC 2.7.7.12). Catalysed by UDPglucose--hexose-1-phosphate uridylyltransferase: galT (kw2_2037).

## UDP-Galf biosynthesis, UDP-Glc => UDP-Galf (module M01004, complete in this genome)
(1) UDP-glucose <=> UDP-alpha-D-galactose (R00291, EC 5.1.3.2). Catalysed by UDP-glucose 4-epimerase: kw2_1872, galE (kw2_2036).
(2) UDP-alpha-D-galactose <=> UDP-alpha-D-galactofuranose (R00505, EC 5.4.99.9). Catalysed by UDP-galactopyranose mutase: glf2 (kw2_0205), glf1 (kw2_0914).

## UDP-Glc biosynthesis, Glc => UDP-Glc (module M00549, partly present)
(1) alpha-D-Glucose => alpha-D-Glucose 6-phosphate. ATP + alpha-D-Glucose <=> ADP + alpha-D-Glucose 6-phosphate (R01786, EC 2.7.1.2). Catalysed by glucokinase: kw2_2077.
(2) alpha-D-Glucose 6-phosphate <=> D-Glucose 1-phosphate. Reaction R00959. No gene is listed for this step.
(3) D-Glucose 1-phosphate <=> UDP-glucose. UTP + D-Glucose 1-phosphate <=> Diphosphate + UDP-glucose (R00289, EC 2.7.7.9). Catalysed by UTP--glucose-1-phosphate uridylyltransferase: galU (kw2_1325).

## Further reactions
  D-Fructose 6-phosphate <=> D-Mannose 6-phosphate. D-Mannose 6-phosphate <=> D-Fructose 6-phosphate (R00772, EC 5.3.1.8). Catalysed by mannose-6-phosphate isomerase: manA (kw2_0719).
  D-Glucosamine 6-phosphate => D-Fructose 6-phosphate. D-Glucosamine 6-phosphate + H2O <=> D-Fructose 6-phosphate + Ammonia (R00765, EC 3.5.99.6). Catalysed by glucosamine-6-phosphate deaminase: nagB (kw2_1529).
  UDP-N-acetyl-alpha-D-glucosamine <=> UDP-N-acetyl-D-mannosamine (R00420, EC 5.1.3.14). Catalysed by UDP-N-acetylglucosamine 2-epimerase (non-hydrolysing): kw2_1220.
  Chitin => N-Acetyl-D-glucosamine. Chitin + H2O <=> N-Acetyl-D-glucosamine + Chitin (R01206, EC 3.2.1.14). Catalysed by chitinase: kw2_2004.
  N-Acetyl-D-mannosamine 6-phosphate <=> N-Acetyl-D-glucosamine 6-phosphate. N-Acetyl-D-glucosamine 6-phosphate <=> N-Acetyl-D-mannosamine 6-phosphate (R02087, EC 5.1.3.9). Catalysed by N-acylglucosamine-6-phosphate 2-epimerase: kw2_1148.
  N-Acetyl-D-glucosamine 6-phosphate => D-Glucosamine 6-phosphate. N-Acetyl-D-glucosamine 6-phosphate + H2O <=> D-Glucosamine 6-phosphate + Acetate (R02059, EC 3.5.1.25). Catalysed by N-acetylglucosamine-6-phosphate deacetylase: nagA (kw2_1321).
  N-Acetyl-D-glucosamine => N-Acetyl-D-glucosamine 6-phosphate. Protein N(pi)-phospho-L-histidine + N-Acetyl-D-glucosamine <=> Protein histidine + N-Acetyl-D-glucosamine 6-phosphate (R05199, EC 2.7.1.193). Catalysed by sugar PTS system EIIA component: kw2_0432.
  Chitin => Chitobiose. Chitin + H2O <=> Chitobiose + Chitin (R02334, EC 3.2.1.14). Catalysed by chitinase: kw2_2004.
  Chitobiose => N-Acetyl-D-glucosamine. Chitobiose + H2O <=> 2 N-Acetyl-D-glucosamine (R00022, EC 3.2.1.52). Catalysed by beta-N-acetylhexosaminidase: kw2_0474; hexosaminidase: kw2_1441.
  N-Acetylmuramic acid 6-phosphate <=> N-Acetyl-D-glucosamine 6-phosphate. (R)-Lactate + N-Acetyl-D-glucosamine 6-phosphate <=> N-Acetylmuramic acid 6-phosphate + H2O (R08555, EC 4.2.1.126). Catalysed by N-acetylmuramic acid 6-phosphate etherase: murQ (kw2_1077).
  N-Acetylmuramate => N-Acetylmuramic acid 6-phosphate. N-Acetylmuramate + Protein N(pi)-phospho-L-histidine <=> N-Acetylmuramic acid 6-phosphate + Protein histidine (R08559, EC 2.7.1.192). Catalysed by sugar PTS system EIIA component: kw2_0432.
  alpha-D-Glucose 6-phosphate <=> beta-D-Fructose 6-phosphate (R02740, EC 5.3.1.9). Catalysed by glucose-6-phosphate isomerase: kw2_2228.
  alpha-D-Glucose 6-phosphate <=> D-Fructose 6-phosphate (R13199, EC 5.3.1.9). Catalysed by glucose-6-phosphate isomerase: kw2_2228.
  D-Glucose 1-phosphate <=> ADP-glucose. ATP + D-Glucose 1-phosphate <=> Diphosphate + ADP-glucose (R00948, EC 2.7.7.27). Catalysed by glucose-1-phosphate adenylyltransferase: glgC (kw2_0636), glgD (kw2_0637).
  D-Glucose 1-phosphate => dTDP-glucose. dTTP + D-Glucose 1-phosphate <=> Diphosphate + dTDP-glucose (R02328, EC 2.7.7.24). Catalysed by glucose-1-phosphate thymidylyltransferase: rmlA (kw2_0187).
  1,4-beta-D-Xylan => D-Xylose. D-Xylose + 1,4-beta-D-Xylan <=> 1,4-beta-D-Xylan + H2O (R01433, EC 3.2.1.37). Catalysed by xylan 1,4-beta-xylosidase: kw2_1120, kw2_1456.
  UDP-L-arabinose <=> UDP-L-arabinofuranose (R09009, EC 5.4.99.9). Catalysed by UDP-galactopyranose mutase: glf2, glf1.
  D-Mannose => D-Mannose 6-phosphate. Protein N(pi)-phospho-L-histidine + D-Mannose <=> Protein histidine + D-Mannose 6-phosphate (R02630, EC 2.7.1.191). Catalysed by mannose PTS system EIIAB component: kw2_1676; mannose PTS system EIIC component: kw2_1677; mannose PTS system EIID component: kw2_1678.
  D-Fructose => D-Fructose 6-phosphate. ATP + D-Fructose <=> ADP + D-Fructose 6-phosphate (R00760, EC 2.7.1.4). Catalysed by fructokinase: kw2_1434.
  D-Glucose => alpha-D-Glucose 6-phosphate. Protein N(pi)-phospho-L-histidine + D-Glucose <=> Protein histidine + alpha-D-Glucose 6-phosphate (R02738, EC 2.7.1.199). Catalysed by sugar PTS system EIIA component: kw2_0432.

## Modules complete in this genome
  UDP-Gal biosynthesis, Gal => UDP-Gal (M00554)
  UDP-GlcNAc biosynthesis, prokaryotes, Fru-6P => UDP-GlcNAc (M00909)
  UDP-MurNAc biosynthesis, Fru-6P => UDP-MurNAc (M00995)
  UDP-Galf biosynthesis, UDP-Glc => UDP-Galf (M01004)
